Upstream protein: IL33
Organism: Homo sapiens
Modification: phosphorylation
Evidence: text mining, prediction, high-throughput screens or automatic expansion of pathway diagrams; not curated as such by hand; the effect may be indirect
Protein name: Interleukin-33

Proteins and sites reported downstream:
1. GSK3B: Tyr216 [REACH, Sparser; PMID 25472995]
2. JUN: Ser63 [REACH, Sparser; PMID 25367039, 33946554]
3. ULK1: Ser317 [REACH; PMID 33104171]